EMBL GEMs Myroides guanonis DSM 26542: Pentose phosphate pathway
Organism: Myroides guanonis DSM 26542
7 reactions and 7 genes.
The model file names no subsystems; reactions are grouped by the subsystem or pathway that their identifiers have in BiGG, VMH, KEGG or MetaCyc, so a group may be only a fragment of its pathway.

1. Ribose-5-phosphate isomerase, EC 5.3.1.6
   Alpha-D-Ribose 5-phosphate ⇌ D-Ribulose 5-phosphate  (cytosol)
   Genes: WP_090680239.1

2. Ribulose 5-phosphate 3-epimerase, EC 5.1.3.1
   D-Ribulose 5-phosphate ⇌ D-Xylulose 5-phosphate  (cytosol)
   Genes: WP_090677929.1

3. Transketolase, EC 2.2.1.1
   Alpha-D-Ribose 5-phosphate + D-Xylulose 5-phosphate ⇌ Glyceraldehyde 3-phosphate + Sedoheptulose 7-phosphate  (cytosol)
   Genes: WP_090680871.1 and WP_090680874.1

4. Transaldolase, EC 2.2.1.2
   Glyceraldehyde 3-phosphate + Sedoheptulose 7-phosphate ⇌ D-Erythrose 4-phosphate + D-Fructose 6-phosphate  (cytosol)
   Genes: WP_090678905.1

5. Sedoheptulose 1,7-bisphosphate D-glyceraldehyde-3-phosphate-lyase, EC 4.1.2.13
   Sedoheptulose 1,7-bisphosphate ⇌ Dihydroxyacetone phosphate + D-Erythrose 4-phosphate  (cytosol)
   Genes: WP_090678225.1

6. Transketolase, EC 2.2.1.1
   D-Erythrose 4-phosphate + D-Xylulose 5-phosphate ⇌ D-Fructose 6-phosphate + Glyceraldehyde 3-phosphate  (cytosol)
   Genes: WP_090680871.1 and WP_090680874.1

7. Phosphofructokinase (s7p), EC 2.7.1.11
   ATP + Sedoheptulose 7-phosphate → ADP + H+ + Sedoheptulose 1,7-bisphosphate  (cytosol)
   Genes: WP_090677495.1

Genes: WP_090678225.1, WP_090677495.1, WP_090677929.1, WP_090680239.1, WP_090678905.1, WP_090680871.1, WP_090680874.1